Organism: Serendipita vermifera MAFF 305830. Proteins placed by automatic annotation (unreviewed entries).

Member: trimethyllysine dioxygenase (EC 1.14.11.8). Genes: M408DRAFT_14041 (A0A0C2X513)
  N(6),N(6),N(6)-trimethyl-L-lysine + 2-oxoglutarate + O2 = (3S)-3-hydroxy-N(6),N(6),N(6)-trimethyl-L-lysine + succinate + CO2 [RHEA:14181]

Pathway: carnitine biosynthesis (amine and polyamine biosynthesis) in Serendipita vermifera MAFF 305830.
